XMP biosynthesis via de novo pathway in Gracilibacillus halotolerans

Class: Purine metabolism. Proteins placed by automatic annotation (unreviewed entries).

Sub-pathway: XMP from IMP
Step 1 of 1: IMP dehydrogenase (EC 1.1.1.205). Genes: guaB (GGQ92_002208, A0A841RGX5)
  IMP + NAD(+) + H2O = XMP + NADH + H(+) [RHEA:11708]
